A KEGG organism pathway
Organism: Amyelois transitella (navel orangeworm) (Eukaryotes > Animals > Insects > Lepidoptera)
Genes are placed on KEGG's reference pathway by orthology. The organism may not use every step.
Only part of this genome's gene assignments is listed here.

Genes:
132903534: small subunit ribosomal RNA [K01979]
mRpL1 (106139577): large subunit ribosomal protein L1 [K02863]
mRpL10 (106128985): large subunit ribosomal protein L10 [K02864]
RpL10Ab (106140298): large subunit ribosomal protein L10Ae [K02865]
RpL10 (106140555): large subunit ribosomal protein L10e [K02866]
mRpL11 (106136187): large subunit ribosomal protein L11 [K02867]
RpL11 (106142210): large subunit ribosomal protein L11e [K02868]
RpL12 (106137241): large subunit ribosomal protein L12e [K02870]
RpL13A (106142259): large subunit ribosomal protein L13Ae [K02872]
RpL13 (106135501): large subunit ribosomal protein L13e [K02873]
mRpL14 (106137944): large subunit ribosomal protein L14 [K02874]
RpL14 (106135127): large subunit ribosomal protein L14e [K02875]
mRpL15 (106133642): large subunit ribosomal protein L15 [K02876]
RpL15 (106137728): large subunit ribosomal protein L15e [K02877]
mRpL16 (106131820): large subunit ribosomal protein L16 [K02878]
mRpL17 (106135697): large subunit ribosomal protein L17 [K02879]
mRpL18 (106129990): large subunit ribosomal protein L18 [K02881]
RpL18A (106136851): large subunit ribosomal protein L18Ae [K02882]
RpL18 (106135044): large subunit ribosomal protein L18e [K02883]
RpL19 (106133471): large subunit ribosomal protein L19e [K02885]
mRpL2 (106129609): large subunit ribosomal protein L2 [K02886]
mRpL20 (106132707): large subunit ribosomal protein L20 [K02887]
mRpL21 (106130122): large subunit ribosomal protein L21 [K02888]
RpL21 (106131155): large subunit ribosomal protein L21e [K02889]
mRpL22 (106131185): large subunit ribosomal protein L22 [K02890]
RpL22 (106142605): large subunit ribosomal protein L22e [K02891]
mRpL23 (106129643): large subunit ribosomal protein L23 [K02892]
RpL23A (106139047): large subunit ribosomal protein L23Ae [K02893]
RpL23 (106129483): large subunit ribosomal protein L23e [K02894]
mRpL24 (106137052): large subunit ribosomal protein L24 [K02895]
RpL26 (106137335): large subunit ribosomal protein L26e [K02898]
mRpL27 (106139225): large subunit ribosomal protein L27 [K02899]
RpL27A (106131226): large subunit ribosomal protein L27Ae [K02900]
RpL27 (106139502): large subunit ribosomal protein L27e [K02901]
mRpL28 (106131318): large subunit ribosomal protein L28 [K02902]
RpL28 (106138748): large subunit ribosomal protein L28e [K02903]
RpL29 (106142310): large subunit ribosomal protein L29e [K02905]
mRpL3 (106129011): large subunit ribosomal protein L3 [K02906]
mRpL30 (106129344): large subunit ribosomal protein L30 [K02907]
RpL30 (106139052): large subunit ribosomal protein L30e [K02908]
RpL31 (106131116): large subunit ribosomal protein L31e [K02910]
mRpL32 (106134648): large subunit ribosomal protein L32 [K02911]
RpL32 (106129219): large subunit ribosomal protein L32e [K02912]
mRpL33 (106135732): large subunit ribosomal protein L33 [K02913]
mRpL34 (106136029): large subunit ribosomal protein L34 [K02914]
RpL34 (106134499): large subunit ribosomal protein L34e [K02915]
mRpL35 (106130702): large subunit ribosomal protein L35 [K02916]
RpL35A (106138995): large subunit ribosomal protein L35Ae [K02917]
RpL35 (106143068): large subunit ribosomal protein L35e [K02918]
mRpL36 (106135002): large subunit ribosomal protein L36 [K02919]
RpL36 (106129610): large subunit ribosomal protein L36e [K02920]
RpL37A (106134257): large subunit ribosomal protein L37Ae [K02921]
RpL37-1 (106132525): large subunit ribosomal protein L37e [K02922]
RpL38 (106133137): large subunit ribosomal protein L38e [K02923]
RpL39 (106131142): large subunit ribosomal protein L39e [K02924]
RpL3 (106133596): large subunit ribosomal protein L3e [K02925]
RpL40 (106129130): ubiquitin-large subunit ribosomal protein L40e [K02927]
RpL36A (106132413): large subunit ribosomal protein L44e [K02929]
RpL4 (106138260): large subunit ribosomal protein L4e [K02930]
RpL6 (106138530): large subunit ribosomal protein L6e [K02934]
mRpL12 (106142424): large subunit ribosomal protein L7/L12 [K02935]
RpL7A (106129452): large subunit ribosomal protein L7Ae [K02936]
RpL7 (106135945): large subunit ribosomal protein L7e [K02937]
RpL8 (106138430): large subunit ribosomal protein L8e [K02938]
mRpL9 (106129101): large subunit ribosomal protein L9 [K02939]
RpL9 (106132427): large subunit ribosomal protein L9e [K02940]
RpLP0 (106138632): large subunit ribosomal protein LP0 [K02941]
RpLP2 (106133214): large subunit ribosomal protein LP2 [K02943]
RpS10b (106131147): small subunit ribosomal protein S10e [K02947]
mRpS11 (106136099): small subunit ribosomal protein S11 [K02948]
RpS11 (106131993): small subunit ribosomal protein S11e [K02949]
mRpS12 (106135691): small subunit ribosomal protein S12 [K02950]
RpS12 (106135946): small subunit ribosomal protein S12e [K02951]
RpS13 (106137377): small subunit ribosomal protein S13e [K02953]
mRpS14 (106140299): small subunit ribosomal protein S14 [K02954]
RpS14 (106142878): small subunit ribosomal protein S14e [K02955]
bonsai (106130004): small subunit ribosomal protein S15 [K02956]
RpS15A (106131804): small subunit ribosomal protein S15Ae [K02957]
RpS15 (106129751): small subunit ribosomal protein S15e [K02958]
mRpS16 (106138496): small subunit ribosomal protein S16 [K02959]
RpS16 (106135563): small subunit ribosomal protein S16e [K02960]
mRpS17 (106139539): small subunit ribosomal protein S17 [K02961]
RpS17 (106136032): small subunit ribosomal protein S17e [K02962]
RpS18 (106133611): small subunit ribosomal protein S18e [K02964]
RpS19a (106140640): small subunit ribosomal protein S19e [K02966]
mRpS2 (106142932): small subunit ribosomal protein S2 [K02967]
RpS20 (106141172): small subunit ribosomal protein S20e [K02969]
mRpS21 (106141107): small subunit ribosomal protein S21 [K02970]
RpS21 (106140421): small subunit ribosomal protein S21e [K02971]
RpS23 (106130939): small subunit ribosomal protein S23e [K02973]
RpS24 (106137060): small subunit ribosomal protein S24e [K02974]
RpS26 (106137187): small subunit ribosomal protein S26e [K02976]
RpS27A (106134108): ubiquitin-small subunit ribosomal protein S27Ae [K02977]
RpS27 (106131505): small subunit ribosomal protein S27e [K02978]
RpS28b (106133404): small subunit ribosomal protein S28e [K02979]
RpS29 (106130585): small subunit ribosomal protein S29e [K02980]
RpS2 (106134562): small subunit ribosomal protein S2e [K02981]
RpS30 (106135496): small subunit ribosomal protein S30e [K02983]
RpS3A (106139451): small subunit ribosomal protein S3Ae [K02984]
RpS3 (106140513): small subunit ribosomal protein S3e [K02985]
RpS4 (106130824): small subunit ribosomal protein S4e [K02987]
mRpS5 (106129212): small subunit ribosomal protein S5 [K02988]
RpS5 (106138664): small subunit ribosomal protein S5e [K02989]
mRpS6 (106131169): small subunit ribosomal protein S6 [K02990]
RpS6 (106129728): small subunit ribosomal protein S6e [K02991]
mRpS7 (106142411): small subunit ribosomal protein S7 [K02992]
RpS7 (106135951): small subunit ribosomal protein S7e [K02993]
RpS8 (106140403): small subunit ribosomal protein S8e [K02995]
mRpS9 (106132798): small subunit ribosomal protein S9 [K02996]
RpS9 (106136460): small subunit ribosomal protein S9e [K02997]
sta (106141982): small subunit ribosomal protein SAe [K02998]
Rack1 (106143351): guanine nucleotide-binding protein subunit beta-2-like 1 protein [K14753]
106140985: peptidyl-tRNA hydrolase ICT1 (large subunit ribosomal protein L58) [K15033; EC 3.1.1.29]
106129078: aurora kinase A-interacting protein (small subunit ribosomal protein S38) [K16830]
mRpS22 (106138206): small subunit ribosomal protein S22 [K17401]
mRpS23 (106142403): small subunit ribosomal protein S23 [K17402]
mRpS24 (106133090): small subunit ribosomal protein S24 [K17403]
mRpS25 (132901744): small subunit ribosomal protein S25 [K17404]
mRpS26 (106135311): small subunit ribosomal protein S26 [K17405]
106131182: small subunit ribosomal protein S27 [K17406]
mRpS28 (106137826): small subunit ribosomal protein S28 [K17407]
mRpS29 (106136070): small subunit ribosomal protein S29 [K17408]
mRpS30 (106129614): small subunit ribosomal protein S30 [K17409]
mRpS31 (106129831): small subunit ribosomal protein S31 [K17410]
mRpS33 (106133148): small subunit ribosomal protein S33 [K17411]
mRpS34 (106134981): small subunit ribosomal protein S34 [K17412]
mRpS35 (106138262): small subunit ribosomal protein S35 [K17413]
132902370: small subunit ribosomal protein S36 [K17414]
mRpL37 (106130415): large subunit ribosomal protein L37 [K17418]
mRpL38 (106139864): large subunit ribosomal protein L38 [K17419]
mRpL39 (106137583): large subunit ribosomal protein L39 [K17420]
mRpL41 (106143433): large subunit ribosomal protein L41 [K17422]
mRpL42 (106133486): large subunit ribosomal protein L42 [K17423]
mRpL43 (106138953): large subunit ribosomal protein L43 [K17424]
mRpL44 (106129896): large subunit ribosomal protein L44 [K17425; EC 3.1.26.-]
mRpL46 (106132335): large subunit ribosomal protein L46 [K17427]
mRpL47 (106133845): large subunit ribosomal protein L47 [K17428]
mRpL48 (106135394): large subunit ribosomal protein L48 [K17429]
mRpL49 (106136326): large subunit ribosomal protein L49 [K17430]
mRpL50 (106138368): large subunit ribosomal protein L50 [K17431]
mRpL51 (106138662): large subunit ribosomal protein L51 [K17432]
mRpL52 (106133405): large subunit ribosomal protein L52 [K17433]
mRpL54 (106138218): large subunit ribosomal protein L54 [K17435]
mRpL55 (106132895): large subunit ribosomal protein L55 [K17436]
106131348: pentatricopeptide repeat domain-containing protein 3 (small subunit ribosomal protein S39) [K17659]
AS327_gr01 (26281572): mitochondrial 12S ribosomal RNA [K26191]
AS327_gr02 (26281607): mitochondrial 16S ribosomal RNA [K26192]

Name of this pathway: Ribosome - Amyelois transitella (navel orangeworm)
KEGG pathway atra03010
Class: Genetic Information Processing > Translation
